Organism: Arabidopsis thaliana
Source: PlantRegMap

Targets with a motif in open or footprinted chromatin (684):
ABCG42, ABCG43, ABCI12, ACA1, ACBP5, ACLA-1, ACO2, ADR1-L1, ALF5, ALG10, AMT1;1, AMT1;3, APRL5, ARF1, ARFD1A, ASE1, AT1G02040, AT1G02360, AT1G02405, AT1G02410, AT1G05450, AT1G05575, AT1G05700, AT1G06135, AT1G07160,
AT1G07170, AT1G07310, AT1G10180, AT1G10340, AT1G11920, AT1G12030, AT1G12250, AT1G12760, AT1G13000, AT1G13310, AT1G13550, AT1G14010, AT1G14820, AT1G15810, AT1G16100, AT1G16930, AT1G17850, AT1G17860, AT1G19210, AT1G19380, AT1G19390, AT1G19430, AT1G19710, AT1G20410, AT1G20420,
AT1G20640, AT1G21380, AT1G22330, AT1G22550, AT1G22570, AT1G23840, AT1G26690, AT1G26773, AT1G26940, AT1G27470, AT1G27480, AT1G28990, AT1G29179, AT1G29290, AT1G30540, AT1G30550, AT1G30680, AT1G30720, AT1G31220, AT1G33250, AT1G33610, AT1G33612, AT1G34050, AT1G34750, AT1G44160,
AT1G45015, AT1G48640, AT1G49032, AT1G50180, AT1G51823, AT1G51850, AT1G52200, AT1G53325, AT1G53330, AT1G53350, AT1G53625, AT1G53633, AT1G53635, AT1G54450, AT1G55440, AT1G55450, AT1G55460, AT1G55750, AT1G55830, AT1G56540, AT1G57700, AT1G59570, AT1G59740, AT1G59910, AT1G59960,
AT1G59970, AT1G61400, AT1G61460, AT1G61470, AT1G61575, AT1G63230, AT1G63660, AT1G63740, AT1G63750, AT1G63860, AT1G64380, AT1G65486, AT1G65720, AT1G65850, AT1G65870, AT1G66090, AT1G68470, AT1G68940, AT1G69450, AT1G69520, AT1G69900, AT1G69980, AT1G70810, AT1G71170, AT1G71200,
AT1G72060, AT1G72220, AT1G74790, AT1G74990, AT1G75860, AT1G75870, AT1G76120, AT1G76330, AT1G76970, AT1G77190, AT1G78190, AT1G78830, AT1G80450, AT1G80520, AT2G03630, AT2G03810, AT2G04090, AT2G04680, AT2G05160, AT2G16530, AT2G16595, AT2G17760, AT2G19790, AT2G20562, AT2G21300,
AT2G21850, AT2G22426, AT2G23200, AT2G23520, AT2G27590, AT2G28200, AT2G28270, AT2G28450, AT2G28460, AT2G28770, AT2G29679, AT2G30020, AT2G30180, AT2G30840, AT2G31345, AT2G32600, AT2G33140, AT2G33780, AT2G33847, AT2G33910, AT2G33950, AT2G34080, AT2G34330, AT2G35810, AT2G36600,
AT2G36695, AT2G39410, AT2G39518, AT2G40113, AT2G41120, AT2G41810, AT2G42060, AT2G42350, AT2G43560, AT2G43850, AT2G44220, AT2G44360, AT2G45500, AT2G45920, AT2G46380, AT2G46780, AT2G46915, AT2G47630, AT2G48000, AT3G01740, AT3G03000, AT3G03280, AT3G04550, AT3G04721, AT3G04854,
AT3G05390, AT3G05727, AT3G06142, AT3G08610, AT3G09480, AT3G09490, AT3G09960, AT3G12020, AT3G12030, AT3G12650, AT3G13500, AT3G13525, AT3G14740, AT3G15357, AT3G17780, AT3G18790, AT3G19690, AT3G20380, AT3G20430, AT3G20850, AT3G21710, AT3G22060, AT3G23175, AT3G24190, AT3G24518,
AT3G24610, AT3G25400, AT3G25510, AT3G26440, AT3G26910, AT3G27150, AT3G27416, AT3G27420, AT3G28480, AT3G29034, AT3G29075, AT3G43890, AT3G44400, AT3G44800, AT3G45638, AT3G47050, AT3G47090, AT3G47543, AT3G47550, AT3G47670, AT3G48070, AT3G48570, AT3G49400, AT3G49410, AT3G49540,
AT3G50010, AT3G50190, AT3G50210, AT3G50845, AT3G50860, AT3G51330, AT3G51340, AT3G51440, AT3G52060, AT3G52070, AT3G52105, AT3G52710, AT3G53270, AT3G53770, AT3G55410, AT3G55840, AT3G56410, AT3G57000, AT3G57480, AT3G57640, AT3G57700, AT3G57760, AT3G58600, AT3G58610, AT3G59470,
AT3G59695, AT3G59926, AT3G62080, AT3G62120, AT3G62160, AT3G62220, AT3G63050, AT3G63360, AT4G00955, AT4G02540, AT4G03460, AT4G08360, AT4G11440, AT4G11630, AT4G12010, AT4G13130, AT4G13500, AT4G13860, AT4G15070, AT4G16162, AT4G16500, AT4G16563, AT4G17486, AT4G18205, AT4G18810,
AT4G18815, AT4G19460, AT4G20770, AT4G22530, AT4G22850, AT4G22980, AT4G23515, AT4G23970, AT4G24090, AT4G24265, AT4G24290, AT4G24840, AT4G26550, AT4G27480, AT4G27640, AT4G27852, AT4G30150, AT4G31985, AT4G32360, AT4G32680, AT4G32870, AT4G34180, AT4G34480, AT4G36500, AT4G38480,
AT4G38820, AT4G39560, AT5G01445, AT5G02370, AT5G02670, AT5G02680, AT5G03020, AT5G03370, AT5G03380, AT5G03390, AT5G05230, AT5G07360, AT5G07620, AT5G07770, AT5G08450, AT5G08460, AT5G09630, AT5G10820, AT5G10830, AT5G10880, AT5G11500, AT5G11880, AT5G14020, AT5G15870, AT5G16170,
AT5G16210, AT5G17680, AT5G17820, AT5G18360, AT5G19230, AT5G19490, AT5G19750, AT5G20045, AT5G20660, AT5G22840, AT5G23027, AT5G23340, AT5G24040, AT5G25440, AT5G25450, AT5G28295, AT5G36925, AT5G37210, AT5G38610, AT5G39770, AT5G39850, AT5G41100, AT5G41140, AT5G41170, AT5G41850,
AT5G42440, AT5G43100, AT5G43960, AT5G44090, AT5G44568, AT5G44585, AT5G44910, AT5G45428, AT5G45430, AT5G45480, AT5G45490, AT5G45510, AT5G46260, AT5G46510, AT5G46780, AT5G47600, AT5G47980, AT5G48770, AT5G48780, AT5G51180, AT5G51400, AT5G52815, AT5G53030, AT5G53080, AT5G53940,
AT5G53990, AT5G54860, AT5G55600, AT5G55610, AT5G55950, AT5G57230, AT5G58720, AT5G59460, AT5G59470, AT5G59500, AT5G59680, AT5G59700, AT5G59990, AT5G60760, AT5G61560, AT5G63200, AT5G63830, AT5G66050, AT5G66240, AT5G66900, ATB' GAMMA, ATCRT1, ATL15, ATMND1, ATSAC1B,
ATSPO11-1, ATSYTF, BAK1, BBX8, BIA1, BPEp, CAM2, CAM3, Cand6, CARA, CAT2, CAT8, CB5-E, CBL7, CER2, CHIA, CIPK13, CK1, ckl4, CLL1, CM2, CNGC17, CNGC3, COPT5, CPC,
CPK6, CRK10, CRK11, CRK26, CRK34, CSLB01, CYCD2;1, CYCT1;3, CYP704A2, CYP705A12, CYP705A22, CYP705A33, CYP705A5, CYP705A6, CYP705A8, CYP71B5, CYP81D3, CYP81D7, CYT1, CZF1, DABB1, DAF1, DAR6, DFR, DL1C,
DOF2, EDA11, EDA3, EDA7, EDA8, EDE1, EIF4B1, EMB1290, emb1513, EMB2024, emb2739, EMB3137, EMB3147, ENGase85A, EP3, EPC1, ERF11, ERF53, EXO70C2, EXPA8, FBH1, FBW2, FCLY, FH8, FKF1,
FLA14, FRU, FUR1, FUT10, GCS1, GER1, GER2, GFAT, GLB3, GLP10, GRP2B, GRP4, GSTU10, GSTU5, HAE, HB24, HCEF1, HCF153, HCF173, HLECRK, HVA22C, IAA30, IDD12, IKU2, INT4,
IPK2a, ISU1, IWS1, KAC1, KAT3, KCS7, La1, LACS4, LECRKA4.1, LHCB3, LIL3:1, LOV1, LPA1, LUL3, LUL4, LUT2, LYK4, LYK5, MAP2A, MAPKKK14, MC2, MED6, MEE16, MEE39, MEK1,
MIR157c, MKS1, MLO6, MMD1, MORF4, MOT1, MPK2, MPK3, MRPL11, MS2, MSL4, mtHsc70-1, MTN1, MVD1, MYB12, MYB9, NAC062, NAK, NARA5, NCS1, NGA1, NHL3, NHO1, NiaP, NIP3;1,
NIP5;1, NodGS, NPR1, NPR4, NRPD2B, NUDX27, OASA2, OBE1, OCT2, OTP86, P4H5, PDE149, PDE334, PDE337, pEARLI4, PFK5, PHF1, PIP5K3, PLL2, PLL3, POB1, POLA2, PP2-A3, PP2-B5, PP2-B6,
PPI2, PRL, PROPEP3, PROT2, ProT3, PSAD-2, PSF1, PSY1, PUB22, PUP7, PUP8, PYD2, RAD50, RALFL33, RBL6, RGF7, RGXT2, RHS19, RL5, RLK4, RLP13, RLP9, RPA70D, RPL4, RPM1,
RSW3, RTL1, RTL2, SAE2, SCPL19, SCRL21, SDH2-3, SDH6, SDR5, SHB1, SIG2, SKIP, SKIP1, sks4, SNRK2.7, SOG1, SPL1, SPPL4, SPT42, SRS2, SSL3, STE1, STOP1, SUB, SULTR1;1,
SUMO3, TAS3, TBL10, TIM13, TO1, TOM22-V, TOP3A, TPC1, TT8, TTL3, TUA4, U2.2, UBC33, UGT71D1, UGT72B3, UMAMIT37, UMAMIT45, UPS1, UPS5, UREG, UVR8, UXS6, VIK, WAKL4, WAKL6,
WAVH2, WRKY15, WRKY19, WRKY29, WRKY9, XEG113, XT2, YSL8, ZIP2

Regulon: WRKY17 targets
Transcription factor gene: AT2G24570
